MapMan bin: Vesicle trafficking > post-Golgi trafficking > target membrane fusion > membrane fusion complexes > Qc-type SNARE components
Species: Punica granatum
Database: MapMan bin assignment (PLAZA 5.0)
Identifier: 22.3.5.1.4
Parent bin: Vesicle trafficking > post-Golgi trafficking > target membrane fusion > membrane fusion complexes
Child terms with annotated genes: Vesicle trafficking > post-Golgi trafficking > target membrane fusion > membrane fusion complexes > Qc-type SNARE components > SYP5-group component (1); Vesicle trafficking > post-Golgi trafficking > target membrane fusion > membrane fusion complexes > Qc-type SNARE components > SYP6-group component (1); Vesicle trafficking > post-Golgi trafficking > target membrane fusion > membrane fusion complexes > Qc-type SNARE components > SYP7-group component (3); Vesicle trafficking > post-Golgi trafficking > target membrane fusion > membrane fusion complexes > Qc-type SNARE components > Bs14-group component (3); Vesicle trafficking > post-Golgi trafficking > target membrane fusion > membrane fusion complexes > Qc-type SNARE components > SFT12-group component (1)

Vesicle trafficking > post-Golgi trafficking > target membrane fusion > membrane fusion complexes > Qc-type SNARE components > SYP5-group component (1):
PGR083G1567

Vesicle trafficking > post-Golgi trafficking > target membrane fusion > membrane fusion complexes > Qc-type SNARE components > SYP6-group component (1):
PGR119G0635

Vesicle trafficking > post-Golgi trafficking > target membrane fusion > membrane fusion complexes > Qc-type SNARE components > SYP7-group component (3):
- PGR004G1135
- PGR042G2656
- PGR119G0446

Vesicle trafficking > post-Golgi trafficking > target membrane fusion > membrane fusion complexes > Qc-type SNARE components > Bs14-group component (3):
PGR031G1335, PGR031G3610, PGR048G0003

Vesicle trafficking > post-Golgi trafficking > target membrane fusion > membrane fusion complexes > Qc-type SNARE components > SFT12-group component (1):
- PGR031G1594
